Organism: Rhizopus microsporus ATCC 52813. Proteins placed by automatic annotation (unreviewed entries).

Sub-pathway: S-methyl-5-thio-alpha-D-ribose 1-phosphate from S-methyl-5'-thioadenosine (phosphorylase route)
Step 1 of 1: S-methyl-5'-thioadenosine phosphorylase (EC 2.4.2.28). Genes: RHIMIDRAFT_242842 (A0A2G4SER1)
  S-methyl-5'-thioadenosine + phosphate = 5-(methylsulfanyl)-alpha-D-ribose 1-phosphate + adenine [RHEA:11852]

Sub-pathway: L-methionine from S-methyl-5-thio-alpha-D-ribose 1-phosphate
Step 1 of 6: S-methyl-5-thioribose-1-phosphate isomerase (EC 5.3.1.23). Genes: MRI1 (RHIMIDRAFT_293024, A0A2G4SRT5)
  5-(methylsulfanyl)-alpha-D-ribose 1-phosphate = 5-(methylsulfanyl)-D-ribulose 1-phosphate [RHEA:19989]
Step 2 of 6: methylthioribulose 1-phosphate dehydratase (EC 4.2.1.109). Genes: MDE1 (RHIMIDRAFT_239924, A0A2G4SNX8)
  5-(methylsulfanyl)-D-ribulose 1-phosphate = 5-methylsulfanyl-2,3-dioxopentyl phosphate + H2O [RHEA:15549]
Step 3 of 6: acireductone synthase (EC 3.1.3.77). Genes: UTR4 (RHIMIDRAFT_195410, A0A2G4TBA6)
  5-methylsulfanyl-2,3-dioxopentyl phosphate + H2O = 1,2-dihydroxy-5-(methylsulfanyl)pent-1-en-3-one + phosphate [RHEA:21700]
Step 5 of 6: acireductone dioxygenase (Fe(2+)-requiring) (EC 1.13.11.54); acireductone dioxygenase (Ni(2+)-requiring) (EC 1.13.11.53). Genes: ADI1 (RHIMIDRAFT_243227, A0A2G4T7Y6)
  1,2-dihydroxy-5-(methylsulfanyl)pent-1-en-3-one + O2 = 4-methylsulfanyl-2-oxobutanoate + formate + 2 H(+) [RHEA:24504]
  1,2-dihydroxy-5-(methylsulfanyl)pent-1-en-3-one + O2 = 3-(methylsulfanyl)propanoate + CO + formate + 2 H(+) [RHEA:14161]

Pathway: L-methionine biosynthesis via salvage pathway (amino-acid biosynthesis) in Rhizopus microsporus ATCC 52813.
